Galactose metabolism in Pseudothermotoga thermarum DSM 5069

Class: Carbohydrate metabolism. Proteins placed by automatic annotation (unreviewed entries).

Member: galactokinase (EC 2.7.1.6). Genes: galK (Theth_1358, F7YTX1)
  alpha-D-galactose + ATP = alpha-D-galactose 1-phosphate + ADP + H(+) [RHEA:13553]
Member: UDP-glucose--hexose-1-phosphate uridylyltransferase (EC 2.7.7.12). Genes: Theth_1357 (F7YTX0)
  alpha-D-galactose 1-phosphate + UDP-alpha-D-glucose = alpha-D-glucose 1-phosphate + UDP-alpha-D-galactose [RHEA:13989]
Other members. Genes: Theth_1918 (F7YWH9)
